Biosynthesis of unsaturated fatty acids - Sinorhizobium meliloti GR4
KEGG pathway smeg01040
Organism: Sinorhizobium meliloti GR4 (Prokaryotes > Bacteria > Alphaproteobacteria > Sinorhizobium)
Genes are placed on KEGG's reference pathway by orthology. The organism may not use every step.
Class: Metabolism > Lipid metabolism

[Reactions]
Palmitoyl-CoA => Hexadecanoic acid. Palmitoyl-CoA + H2O <=> CoA + Hexadecanoic acid (R01274, EC 3.1.2.2, 3.1.2.20, 3.1.2.-). Catalysed by acyl-CoA thioesterase I: C770_GR4Chr3306; acyl-CoA thioesterase II: C770_GR4Chr3273; acyl-CoA thioesterase: C770_GR4Chr1952.
